Starch and sucrose metabolism in Mariniphaga anaerophila DSM 26910
Subsystem of EMBL GEMs Mariniphaga anaerophila DSM 26910, a genome-scale metabolic model of Mariniphaga anaerophila DSM 26910. It holds 3 reactions and 3 genes.
The model file names no subsystems; reactions are grouped by the subsystem or pathway that their identifiers have in BiGG, VMH, KEGG or MetaCyc, so a group may be only a fragment of its pathway.

1. Beta-glucosidase (BGLA), EC 3.2.1.74
   H2O + Cellobiose => 2 D-Glucose  (cytosol)
   Genes: WP_072997809.1

2. Alpha glucosidase (MALT), EC 3.2.1.20
   H2O + Maltose => 2 D-Glucose  (cytosol)
   Genes: WP_073001386.1

3. Maltose phosphorylase (MPL), EC 2.4.1.8
   Maltose + Phosphate => D-Glucose + Beta D Glucose 1 phosphate  (cytosol)
   Genes: WP_073002163.1

Genes: WP_072997809.1, WP_073001386.1, WP_073002163.1